S-adenosyl-L-methionine biosynthesis in Bremerella volcania

Class: Amino-acid biosynthesis. Proteins placed by automatic annotation (unreviewed entries).

Sub-pathway: S-adenosyl-L-methionine from L-methionine
Step 1 of 1: methionine adenosyltransferase (EC 2.5.1.6). Genes: metK (Pan97_11060, A0A518C4G6)
  L-methionine + ATP + H2O = S-adenosyl-L-methionine + phosphate + diphosphate [RHEA:21080]
